EMBL GEMs Facklamia sourekii ATCC 700629: Sterol Biosynthesis
Organism: Facklamia sourekii ATCC 700629
6 reactions and 3 genes.
The model file names no subsystems; reactions are grouped by the subsystem or pathway that their identifiers have in BiGG, VMH, KEGG or MetaCyc, so a group may be only a fragment of its pathway.

1. Mevalonate kinase  atp (MEVK1), EC 2.7.1.36
   ATP + R Mevalonate -> ADP + H+ + R 5 Phosphomevalonate  (cytosol)
   Genes: WP_035419750.1

2. Phosphomevalonate kinase (PMEVK), EC 2.7.4.2
   ATP + R 5 Phosphomevalonate -> ADP + R 5 Diphosphomevalonate  (cytosol)
   Genes: WP_051444716.1

3. Diphosphomevalonate decarboxylase (DPMVD), EC 4.1.1.33
   ATP + R 5 Diphosphomevalonate -> ADP + CO2 + Isopentenyl diphosphate + Phosphate  (cytosol)
   Genes: WP_028118364.1

4. Mevalonate kinase  ctp (MEVK2), EC 2.7.1.36
   CTP + R Mevalonate -> CDP + H+ + R 5 Phosphomevalonate  (cytosol)
   Genes: WP_035419750.1

5. Mevalonate kinase  gtp (MEVK3), EC 2.7.1.36
   GTP + R Mevalonate -> GDP + H+ + R 5 Phosphomevalonate  (cytosol)
   Genes: WP_035419750.1

6. Mevalonate kinase  utp (MEVK4), EC 2.7.1.36
   UTP + R Mevalonate -> H+ + UDP + R 5 Phosphomevalonate  (cytosol)
   Genes: WP_035419750.1